Organism: Agrobacterium deltaense NCPPB 1641. Proteins placed by automatic annotation (unreviewed entries).

Member: 3-hydroxyacyl-CoA dehydrogenase (EC 1.1.1.35). Genes: AGR7A_Cc290153 (A0A1S7TP87)
  a (3S)-3-hydroxyacyl-CoA + NAD(+) = a 3-oxoacyl-CoA + NADH + H(+) [RHEA:22432]

Pathway: fatty acid beta-oxidation (lipid metabolism) in Agrobacterium deltaense NCPPB 1641.
